D-tagatose 6-phosphate degradation in Lacrimispora algidixylanolytica

Class: Carbohydrate metabolism. Proteins placed by automatic annotation (unreviewed entries).

Sub-pathway: D-glyceraldehyde 3-phosphate and glycerone phosphate from D-tagatose 6-phosphate
Step 1 of 2: tagatose-6-phosphate kinase (EC 2.7.1.144). Genes: BET01_11005 (A0A419SU62), BET01_12425 (A0A419T912), BET01_01210 (A0A419TBZ6)
  D-tagatofuranose 6-phosphate + ATP = D-tagatofuranose 1,6-bisphosphate + ADP + H(+) [RHEA:12420]
